UDP-alpha-D-xylose biosynthesis in Polaribacter filamentus

Class: Nucleotide-sugar biosynthesis. Proteins placed by automatic annotation (unreviewed entries).

Other members. Genes: BST83_12280 (A0A2S7KYU0)
